# O-Antigen nucleotide sugar biosynthesis - Callorhinchus milii (elephant shark)
KEGG pathway cmk00541
Organism: Callorhinchus milii (elephant shark) (Eukaryotes > Animals > other Vertebrates > Cartilaginous fishes)
The steps and any description are KEGG's general ones. This genome's genes are matched to them by orthology.
Class: Metabolism > Glycan biosynthesis and metabolism

[CMP-Neu5Ac/Neu5Gc biosynthesis, animals, UDP-GlcNAc => CMP-Neu5Ac => CMP-Neu5Gc (module M00955, complete in this genome)]
(1) UDP-N-acetyl-alpha-D-glucosamine => N-Acetyl-D-mannosamine. UDP-N-acetyl-alpha-D-glucosamine + H2O <=> N-Acetyl-D-mannosamine + UDP (R00414, EC 3.2.1.183). Catalysed by bifunctional UDP-N-acetylglucosamine 2-epimerase / N-acetylmannosamine kinase: gne (103177634).
(2) N-Acetyl-D-mannosamine => N-Acetyl-D-mannosamine 6-phosphate. ATP + N-Acetyl-D-mannosamine <=> ADP + N-Acetyl-D-mannosamine 6-phosphate (R02705, EC 2.7.1.60). Catalysed by bifunctional UDP-N-acetylglucosamine 2-epimerase / N-acetylmannosamine kinase: gne.
(3) N-Acetyl-D-mannosamine 6-phosphate <=> N-Acetylneuraminate 9-phosphate. N-Acetylneuraminate 9-phosphate + Orthophosphate <=> N-Acetyl-D-mannosamine 6-phosphate + Phosphoenolpyruvate + H2O (R04435, EC 2.5.1.56, 2.5.1.57). Catalysed by sialic acid synthase: nansa (103177631), 103177633.
(4) N-Acetylneuraminate 9-phosphate => N-Acetylneuraminate. N-Acetylneuraminate 9-phosphate + H2O <=> N-Acetylneuraminate + Orthophosphate (R01805, EC 3.1.3.29). Catalysed by N-acylneuraminate-9-phosphatase: 103178930.
(5) N-Acetylneuraminate <=> CMP-N-acetylneuraminate. CTP + N-Acetylneuraminate <=> Diphosphate + CMP-N-acetylneuraminate (R01117, EC 2.7.7.43). Catalysed by N-acylneuraminate/3-deoxy-D-glycero-D-galacto-nononate cytidylyltransferase: cmasa (103181066).
(6) CMP-N-acetylneuraminate => CMP-N-glycoloylneuraminate. Reaction R01115. No gene is listed for this step.

[GDP-L-Fuc biosynthesis, GDP-Man => GDP-L-Fuc (module M01016, complete in this genome)]
(1) GDP-mannose => GDP-4-dehydro-6-deoxy-D-mannose. GDP-mannose <=> GDP-4-dehydro-6-deoxy-D-mannose + H2O (R00888, EC 4.2.1.47). Catalysed by GDPmannose 4,6-dehydratase: gmds (103188644).
(2) GDP-4-dehydro-6-deoxy-D-mannose => GDP-L-fucose. GDP-L-fucose + NADP+ <=> GDP-4-dehydro-6-deoxy-D-mannose + NADPH + H+ (R05692, EC 1.1.1.271). Catalysed by GDP-L-fucose synthase: gfus.1 (103179682).

[Further reactions]
- UDP-glucose => UDP-glucuronate. UDP-glucose + H2O + 2 NAD+ <=> UDP-glucuronate + 2 NADH + 2 H+ (R00286, EC 1.1.1.22). Catalysed by UDPglucose 6-dehydrogenase: ugdh (103175860), 103184107.
- dTDP-glucose => dTDP-4-oxo-6-deoxy-D-glucose. dTDP-glucose <=> dTDP-4-oxo-6-deoxy-D-glucose + H2O (R06513, EC 4.2.1.46). Catalysed by dTDP-glucose 4,6-dehydratase: 103176912.
- D-Mannose 6-phosphate => 3-Deoxy-D-glycero-D-galacto-non-2-ulopyranosonate 9-phosphate. Phosphoenolpyruvate + D-Mannose 6-phosphate + H2O <=> 3-Deoxy-D-glycero-D-galacto-non-2-ulopyranosonate 9-phosphate + Orthophosphate (R11439, EC 2.5.1.132). Catalysed by sialic acid synthase: nansa, 103177633.
- 3-Deoxy-D-glycero-D-galacto-non-2-ulopyranosonate => CMP-3-deoxy-D-glycero-D-galacto-non-2-ulopyranosonate. CTP + 3-Deoxy-D-glycero-D-galacto-non-2-ulopyranosonate <=> Diphosphate + CMP-3-deoxy-D-glycero-D-galacto-non-2-ulopyranosonate (R11441, EC 2.7.7.92). Catalysed by N-acylneuraminate/3-deoxy-D-glycero-D-galacto-nononate cytidylyltransferase: cmasa.
- D-Mannose 1-phosphate <=> GDP-mannose. GTP + D-Mannose 1-phosphate <=> Diphosphate + GDP-mannose (R00885, EC 2.7.7.13). Catalysed by mannose-1-phosphate guanylyltransferase: gmppaa (103171895), gmppb (103176754).
- N-Glycoloyl-neuraminate <=> CMP-N-glycoloylneuraminate. CTP + N-Glycoloyl-neuraminate <=> Diphosphate + CMP-N-glycoloylneuraminate (R04215, EC 2.7.7.43). Catalysed by N-acylneuraminate/3-deoxy-D-glycero-D-galacto-nononate cytidylyltransferase: cmasa.
- Ferricytochrome b5 => Ferrocytochrome b5. NADH + 2 Ferricytochrome b5 <=> NAD+ + 2 Ferrocytochrome b5 + H+ (R00100, EC 1.6.2.2). Catalysed by cytochrome-b5 reductase: 103175058, 103178427, 103179052, 103179894, 103188839.
- N-Acetylneuraminate => N-Acetyl-D-mannosamine. N-Acetylneuraminate <=> N-Acetyl-D-mannosamine + Pyruvate (R01811, EC 4.1.3.3). Catalysed by N-acetylneuraminate lyase: npl (103179995).
- D-Glucose 1-phosphate <=> UDP-glucose. UTP + D-Glucose 1-phosphate <=> Diphosphate + UDP-glucose (R00289, EC 2.7.7.9). Catalysed by UTP--glucose-1-phosphate uridylyltransferase: ugp2b (103177940).
- N-Acetyl-alpha-D-glucosamine 1-phosphate => UDP-N-acetyl-alpha-D-glucosamine. UTP + N-Acetyl-alpha-D-glucosamine 1-phosphate <=> Diphosphate + UDP-N-acetyl-alpha-D-glucosamine (R00416, EC 2.7.7.23). Catalysed by UDP-N-acetylglucosamine/UDP-N-acetylgalactosamine diphosphorylase: uap1 (103180039), 103184673.

[Modules complete in this genome]
- CMP-Neu5Ac/Neu5Gc biosynthesis, animals, UDP-GlcNAc => CMP-Neu5Ac => CMP-Neu5Gc (M00955)
- GDP-L-Fuc biosynthesis, GDP-Man => GDP-L-Fuc (M01016)
